# Type I diabetes mellitus - Phascolarctos cinereus (koala)
KEGG pathway pcw04940
Organism: Phascolarctos cinereus (koala) (Eukaryotes > Animals > Mammals > other Metatheria)
The steps and any description are KEGG's general ones. This genome's genes are matched to them by orthology.
Class: Human Diseases > Endocrine and metabolic disease

Type I diabetes mellitus is a disease that results from autoimmune destruction of the insulin-producing beta-cells. Certain beta-cell proteins act as autoantigens after being processed by antigen-presenting cell (APC), such as macrophages and dendritic cells, and presented in a complex with MHC-II molecules on the surface of the APC. Then immunogenic signals from APC activate CD4+ T cells, predominantly of the Th1 subset. Antigen-activated Th1 cells produce IL-2 and IFNgamma. They activate macrophages and cytotoxic CD8+ T cells, and these effector cells may kill islet beta-cells by one or both of two types of mechanisms: (1) direct interactions of antigen-specific cytotoxic T cells with a beta-cell autoantigen-MHC-I complex on the beta-cell, and (2) non-specific inflammatory mediators, such as free radicals/oxidants and cytokines (IL-1, TNFalpha, TNFbeta, IFNgamma). Type I diabetes is a polygenic disease. One of the principle determining genetic factors in diabetes incidence is the inheritance of mutant MHC-II alleles. Another plausible candidate gene is the insulin gene.

## Interactions and regulation (reference wiring, genes placed by orthology)
- Key: -> activation, -| inhibition, => induced expression, =| repressed expression, --- binding, -+- dissociation, ..> indirect effect, -/- lost interaction, ... state change.
- CD80/CD86 -> CD28
- FASLG -> FAS

## Genes
- IL1A (110192428): interleukin-1 alpha [K04383]
- IL1B (110192539): interleukin-1 beta [K04519]
- FASLG (110197002): tumor necrosis factor ligand superfamily member 6 [K04389]
- INS (110197190): insulin [K04526]
- CD28 (110198515): T-cell-specific surface glycoprotein CD28 [K06470]
- FAS (110198951): tumor necrosis factor receptor superfamily member 6 [K04390]
- LTA (110199296): lymphotoxin-alpha [K05468]
- 110199312: H-2 class I histocompatibility antigen, D-D alpha chain-like isoform X1 [K06751]
- 110199325: BOLA class I histocompatibility antigen, alpha chain BL3-7-like [K06751]
- 110199338: rano class II histocompatibility antigen, A beta chain-like isoform X1 [K06752]
- 110199339: HLA class II histocompatibility antigen, DQ beta 2 chain-like [K06752]
- 110199388: H-2 class II histocompatibility antigen, A-R alpha chain-like [K06752]
- 110199389: mamu class II histocompatibility antigen, DR alpha chain-like [K06752]
- 110199390: DLA class I histocompatibility antigen, A9\/A9 alpha chain-like isoform X1 [K06751]
- TNF (110199397): tumor necrosis factor [K03156]
- 110199403: rano class II histocompatibility antigen, A beta chain-like [K06752]
- 110199459: HLA class II histocompatibility antigen, DM beta chain isoform X1 [K06752]
- 110199460: HLA class II histocompatibility antigen, DM alpha chain isoform X1 [K06752]
- 110199902: HLA class I histocompatibility antigen, A-11 alpha chain-like [K06751]
- PRF1 (110200078): LOW QUALITY PROTEIN: perforin-1 [K07818]
- CPE (110200932): carboxypeptidase E [K01294; EC 3.4.17.10]
- 110201282: H-2 class II histocompatibility antigen, E-S beta chain-like [K06752]
- GAD2 (110202193): glutamate decarboxylase 2 [K01580; EC 4.1.1.15]
- 110202415: HLA class I histocompatibility antigen, A-69 alpha chain-like isoform X1 [K06751]
- 110202416: class I histocompatibility antigen, Gogo-OKO alpha chain-like isoform X1 [K06751]
- 110203128: class I histocompatibility antigen, Gogo-OKO alpha chain-like isoform X1 [K06751]
- 110203296: DLA class II histocompatibility antigen, DR-1 beta chain-like [K06752]
- 110203695: HLA class I histocompatibility antigen, B-8 alpha chain-like [K06751]
- 110204537: DLA class II histocompatibility antigen, DR-1 beta chain-like [K06752]
- CD80 (110208066): T-lymphocyte activation antigen CD80 isoform X1 [K05412]
- CD86 (110208102): T-lymphocyte activation antigen CD86 [K05413]
- IL12A (110210080): interleukin-12 subunit alpha [K05406]
- IFNG (110211092): interferon gamma isoform X1 [K04687]
- GAD1 (110211559): glutamate decarboxylase 1 [K01580; EC 4.1.1.15]
- IL12B (110212378): interleukin-12 subunit beta [K05425]
- HSPD1 (110213315): 60 kDa heat shock protein, mitochondrial [K04077; EC 5.6.1.7]
- 110214718: glutamate decarboxylase [K01580; EC 4.1.1.15]
- ICA1 (110217575): islet cell autoantigen 1 [K19863]
- 110218416: zinc-alpha-2-glycoprotein-like isoform X1 [K06751]
- 110218421: class I histocompatibility antigen, F10 alpha chain-like [K06751]
- 110218435: zinc-alpha-2-glycoprotein-like isoform X1 [K06751]
- 110218436: zinc-alpha-2-glycoprotein-like isoform X1 [K06751]
- 110218438: major histocompatibility complex class I-related gene protein-like isoform X1 [K06751]
- 110218444: class I histocompatibility antigen, F10 alpha chain-like [K06751]
- 110218456: zinc-alpha-2-glycoprotein-like [K06751]
- 110218463: zinc-alpha-2-glycoprotein-like isoform X1 [K06751]
- 110218465: major histocompatibility complex class I-related gene protein-like isoform X1 [K06751]
- PTPRN (110219418): receptor-type tyrosine-protein phosphatase-like N isoform X1 [K07817; EC 3.1.3.48]
- 110220292: granzyme B [K01353; EC 3.4.21.79]
- IL2 (110223001): interleukin-2-like [K05429]
- 110223003: HLA class I histocompatibility antigen, B-40 alpha chain-like [K06751]
- 110223021: HLA class I histocompatibility antigen, B-35 alpha chain-like isoform X1 [K06751]
- 110223022: class I histocompatibility antigen, Gogo-OKO alpha chain-like [K06751]
- PTPRN2 (110223901): receptor-type tyrosine-protein phosphatase N2 [K07817; EC 3.1.3.48]

## Compounds on the reference map, across all species
Hydrogen peroxide; Nitric oxide; Superoxide

## Diseases
- Type 1 diabetes mellitus (H00408)

## Related pathways
- Apoptosis; T cell receptor signaling pathway
